Adenosylcobalamin biosynthesis in Pluralibacter gergoviae

Class: Cofactor biosynthesis. Proteins placed by automatic annotation (unreviewed entries).

Sub-pathway: cob(II)yrinate a,c-diamide from sirohydrochlorin (anaerobic route)
Step 6 of 10: cobalt-precorrin-5B (C(1))-methyltransferase (EC 2.1.1.195). Genes: cbiD (ABW06_05935, A0A0J5PKT8)
  Co-precorrin-5B + S-adenosyl-L-methionine = Co-precorrin-6A + S-adenosyl-L-homocysteine [RHEA:26285]
Step 10 of 10: cobyrinate a,c-diamide synthase (glutamine-hydrolyzing) (EC 6.3.5.11). Genes: cbiA (ABW06_05920, A0A089PV74)
  cob(II)yrinate + 2 L-glutamine + 2 ATP + 2 H2O = cob(II)yrinate a,c diamide + 2 L-glutamate + 2 ADP + 2 phosphate + 2 H(+) [RHEA:26289]

Sub-pathway: adenosylcobalamin from cob(II)yrinate a,c-diamide
Step 2 of 7: corrinoid adenosyltransferase (EC 2.5.1.17). Genes: ABW06_03425 (A0A0F0VUR3), ABW06_02545 (A0A0J5M7Z9)
  2 cob(II)alamin + reduced [electron-transfer flavoprotein] + 2 ATP = 2 adenosylcob(III)alamin + 2 triphosphate + oxidized [electron-transfer flavoprotein] + 3 H(+) [RHEA:28671]
  2 cob(II)yrinate a,c diamide + reduced [electron-transfer flavoprotein] + 2 ATP = 2 adenosylcob(III)yrinate a,c-diamide + 2 triphosphate + oxidized [electron-transfer flavoprotein] + 3 H(+) [RHEA:11528]
Step 5 of 7: adenosylcobinamide-phosphate guanylyltransferase (EC 2.7.7.62); adenosylcobinamide kinase (EC 2.7.1.156). Genes: cobU (ABW06_06005, A0A0J5LRJ0)
  adenosylcob(III)inamide phosphate + GTP + H(+) = adenosylcob(III)inamide-GDP + diphosphate [RHEA:22712]
  adenosylcob(III)inamide + GTP = adenosylcob(III)inamide phosphate + GDP + H(+) [RHEA:15765]
  adenosylcob(III)inamide + ATP = adenosylcob(III)inamide phosphate + ADP + H(+) [RHEA:15769]
Step 7 of 7: adenosylcobinamide-GDP ribazoletransferase (EC 2.7.8.26). Genes: cobS (ABW06_06010, A0A0J5LMY2)
  alpha-ribazole + adenosylcob(III)inamide-GDP = adenosylcob(III)alamin + GMP + H(+) [RHEA:16049]
  alpha-ribazole 5'-phosphate + adenosylcob(III)inamide-GDP = adenosylcob(III)alamin 5'-phosphate + GMP + H(+) [RHEA:23560]

Sub-pathway: precorrin-2 from uroporphyrinogen III
Step 1 of 1: uroporphyrinogen-III C-methyltransferase (EC 2.1.1.107); precorrin-2 dehydrogenase (EC 1.3.1.76); sirohydrochlorin ferrochelatase (EC 4.99.1.4). Genes: cysG (ABW06_18095, A0A0J5KX11), cysG (ABW06_04990, A0A0J5L9R4)
  uroporphyrinogen III + 2 S-adenosyl-L-methionine = precorrin-2 + 2 S-adenosyl-L-homocysteine + H(+) [RHEA:32459]
  precorrin-2 + NAD(+) = sirohydrochlorin + NADH + 2 H(+) [RHEA:15613]
  siroheme + 2 H(+) = sirohydrochlorin + Fe(2+) [RHEA:24360]

Not placed at a step:
Member: threonine-phosphate decarboxylase (EC 4.1.1.81). Genes: ABW06_05910 (A0A0J5PKU6)
  O-phospho-L-threonine + H(+) = (R)-1-aminopropan-2-yl phosphate + CO2 [RHEA:11492]
Other members. Genes: cbiM (ABW06_05980, A0A089PPF8), ABW06_05940 (A0A089R6D2), ABW06_05965 (A0A0J5L573), cobD (ABW06_05925, A0A0J5L5B7), ABW06_05975 (A0A0J5L5C8), cbiC (ABW06_05930, A0A0J5LMZ3), cbiF (ABW06_05950, A0A0J5LRK1), ABW06_05945 (A0A0J5MQX8), cobQ (ABW06_06000, A0A0J5P2X7), cbiN (ABW06_05985, A0A0J5PKS6), cbiH (ABW06_05960, A0A0J5PKT3)
